N(7)-methylguanine-tRNA biosynthesis in Kribbella sandramycini

Class: tRNA modification. Proteins placed by automatic annotation (unreviewed entries).

Member: tRNA (guanine(46)-N(7))-methyltransferase (EC 2.1.1.33). Genes: trmB (HPO96_02455, A0A7Y4KV37)
  guanosine(46) in tRNA + S-adenosyl-L-methionine = N(7)-methylguanosine(46) in tRNA + S-adenosyl-L-homocysteine [RHEA:42708]
